Folate transport and metabolism - Citrobacter tructae
KEGG pathway citz04981
Organism: Citrobacter tructae (Prokaryotes > Bacteria > Enterobacteria > Citrobacter)
Derived from the reference map by orthology, which does not show that the pathway is active here.
Only part of this genome's gene assignments is listed here.
Class: Organismal Systems > Digestive system

## Genes
  folA (E4Z61_13335): type 3 dihydrofolate reductase [K00287; EC 1.5.1.3]
  mmuM (E4Z61_11820): homocysteine S-methyltransferase [K00547; EC 2.1.1.10]
  metH (E4Z61_15610): methionine synthase [K00548; EC 2.1.1.13]
  thyA (E4Z61_21335): thymidylate synthase [K00560; EC 2.1.1.45]
  E4Z61_23070: serine hydroxymethyltransferase [K00600; EC 2.1.2.1]
  E4Z61_21005: 5-formyltetrahydrofolate cyclo-ligase [K01934; EC 6.3.3.2]
